(R)-mevalonate biosynthesis in Esox lucius

Class: Metabolic intermediate biosynthesis. Proteins placed by automatic annotation (unreviewed entries).

Sub-pathway: (R)-mevalonate from acetyl-CoA
Step 2 of 3: hydroxymethylglutaryl-CoA synthase (EC 2.3.3.10). Genes: HMGCS1 (A0A3P8YLM3)
  acetoacetyl-CoA + acetyl-CoA + H2O = (3S)-3-hydroxy-3-methylglutaryl-CoA + CoA + H(+) [RHEA:10188]
Step 3 of 3: hydroxymethylglutaryl-CoA reductase (NADPH) (EC 1.1.1.34). Genes: ENSELUG00000006676.3 (A0A3P8XM95), ENSELUG00000007320.3 (A0A3P8ZN69)
  (R)-mevalonate + 2 NADP(+) + CoA = (3S)-3-hydroxy-3-methylglutaryl-CoA + 2 NADPH + 2 H(+) [RHEA:15989]
